Translation factors in Caldisphaera lagunensis DSM 15908

Genome GCF_000317795.1 (Crenarchaeota); 14 of 21 orthologous groups present.

- SUI1, Translation initiation factor 1 (eIF-1/SUI1) (COG0023): CALAG_RS05455 (WP_015232737.1, 101 aa)
- Efp, Translation elongation factor P (EF-P)/translation initiation factor 5A (eIF-5A) (COG0231): CALAG_RS05565 (WP_048816789.1, 133 aa)
- InfA, Translation initiation factor IF-1 (COG0361): CALAG_RS03620 (WP_015232385.1, 113 aa)
- FusA, Translation elongation factor EF-G, a GTPase (COG0480): CALAG_RS06945 (WP_048816829.1, 737 aa)
- InfB, Translation initiation factor IF-2, a GTPase (COG0532): CALAG_RS02215 (WP_015232118.1, 620 aa)
- SUI2, Translation initiation factor 2, alpha subunit (eIF-2alpha) (COG1093): CALAG_RS01830 (WP_015232046.1, 267 aa)
- GCD2, Translation initiation factor 2B subunit, eIF-2B alpha/beta/delta family (COG1184): CALAG_RS04980 (WP_015232642.1, 286 aa)
- eRF1, Peptide chain release factor 1 (eRF1) (COG1503): CALAG_RS06220 (WP_015232886.1, 368 aa)
- GCD7, Translation initiation factor 2, beta subunit (eIF-2beta)/eIF-5 N-terminal domain (COG1601): CALAG_RS06465 (WP_015232933.1, 142 aa)
- TIF6, Translation initiation factor 6 (eIF-6) (COG1976): CALAG_RS01990 (WP_015232074.1, 224 aa)
- EFB1, Translation elongation factor EF-1beta (COG2092): CALAG_RS07075 (WP_015233049.1, 91 aa)
- SelB, Selenocysteine-specific translation elongation factor SelB (COG3276): CALAG_RS02630 (WP_015232196.1, 299 aa)
- TEF1, Translation elongation factor EF-1alpha (GTPase) (COG5256): CALAG_RS07375 (WP_015233106.1, 436 aa)
- GCD11, Translation initiation factor 2, gamma subunit (eIF-2gamma, GTPase) (COG5257): CALAG_RS02280 (WP_015232130.1, 413 aa)
Not found in this genome: TufA (COG0050), Pth (COG0193), PrfA (COG0216), Tsf (COG0264), InfC (COG0290), PrfB (COG1186), PrfC (COG4108)
